MapMan bin: Cell wall organisation > hemicellulose > xylan > modification and degradation > O-acetyltransferase (RWA)
Species: Anthoceros agrestis
Database: MapMan bin assignment (PLAZA 5.0)
Identifier: 21.2.2.2.1
Parent bin: Cell wall organisation > hemicellulose > xylan > modification and degradation

Genes assigned to this bin (1):
- AagrBONN_evm.TU.Sc2ySwM_368.785
